A KEGG organism pathway
Organism: Neomicrococcus aestuarii (Prokaryotes > Bacteria > Actinomycetota > Neomicrococcus)
Projected from a reference pathway through KEGG orthologs, so not all of it need apply to this organism.

Genes:
* BHE16_10695: endonuclease III [K10773; EC 3.2.2.-, 4.2.99.18]
* BHE16_05890: uracil-DNA glycosylase [K03648; EC 3.2.2.27]
* BHE16_07660: Fe-S cluster assembly protein HesB [K03575; EC 3.2.2.31]
* BHE16_11030: hypothetical protein [K03652; EC 3.2.2.21]
* BHE16_01620: DNA-formamidopyrimidine glycosylase [K10563; EC 3.2.2.23, 4.2.99.18]
* BHE16_06435: hypothetical protein [K05522; EC 3.2.2.-, 4.2.99.18]
* BHE16_03710: hypothetical protein [K13529; EC 3.2.2.21]
* BHE16_10110: 3-methyladenine DNA glycosylase [K01246; EC 3.2.2.20]
* BHE16_05480: exodeoxyribonuclease III [K01142; EC 3.1.11.2]
* BHE16_07400: exodeoxyribonuclease III [K01142; EC 3.1.11.2]
* BHE16_03295: DNA polymerase I [K02335; EC 2.7.7.7]
* BHE16_04705: DNA ligase (NAD(+)) LigA [K01972; EC 6.5.1.2]

The pathway described above: Base excision repair - Neomicrococcus aestuarii
KEGG pathway nae03410
Class: Genetic Information Processing > Replication and repair

Base excision repair (BER) is the predominant DNA damage repair pathway for the processing of small base lesions, derived from oxidation and alkylation damages. BER is normally defined as DNA repair initiated by lesion-specific DNA glycosylases and completed by either of the two sub-pathways: short-patch BER where only one nucleotide is replaced and long-patch BER where 2-13 nucleotides are replaced. Each sub-pathway of BER relies on the formation of protein complexes that assemble at the site of the DNA lesion and facilitate repair in a coordinated fashion. This process of complex formation appears to provide an increase in specificity and efficiency to the BER pathway, thereby facilitating the maintenance of genome integrity by preventing the accumulation of highly toxic repair intermediates.
